Organism: Bacteroides intestinalis
Category: Metabolite Pathway / Metabolic
Propagated by homology from SMP0000785

Description
Biotin (vitamin H or vitamin B7) is the essential cofactor of biotin-dependent carboxylases, such as pyruvate carboxylase and acetyl-CoA carboxylase. In E. coli and many organisms, pimelate thioester is derived from malonyl-ACP. The pathway starts with a malonyl-[acp] interacting with S-adenosylmethionine through a biotin synthesis protein BioC resulting in an S-adenosylhomocysteine and a malonyl-[acp] methyl ester. The latter compound is then involved in the synthesis of a 3-ketoglutaryl-[acp] methyl ester through a 3-oxoacyl-[acyl-carrier-protein] synthase. The compound 3-ketoglutaryl-[acp] methyl ester is reduced by a NADPH-mediated 3-oxoacyl-[acyl-carrier-protein] reductase resulting in a 3R-hydroxyglutaryl-[acp] methyl ester. It is then dehydrated through a (3R)-hydroxymyristoyl-[acp] dehydratase producing an enoylglutaryl-[acp] methyl ester. enoylglutaryl-[acp] methyl ester is then reduced through an NADPH mediated enoyl-acp-reductase [NADH] resulting in a glutaryl-[acp] methyl ester. Continuing, glutaryl-[acp] methyl ester interacts with a malonyl-[acp] through a 3-oxoacyl-[acp] synthase 2 resulting in a 3-ketopimeloyl [acp] methyl ester then is further reduced through an NADPH 3-oxoacyl [acp] reductase producing a 3-hydroxypimeloyl-[acp] methyl ester and then dehydrated by (3R)-hydroxymyristoyl-[acp] dehydratase to produce an enoylpimeloyl-[acp] methyl ester. The product is then reduced by an NADPH-dependent enoyl-[acp]reductase resulting in a pimeloyl-[acp] methyl ester. Reacting with water through a carboxylesterase, pimeloyl-[acp] methyl ester is converted into a pimeloyl-[acp] and a methanol. The pimeloyl-acp reacts with L-alanine through an 8-amino-7-oxononanoate synthase resulting in 8-amino-7-oxononanoate which in turn reacts with S-adenosylmethionine through a 7,8-diaminonanoate transaminase resulting in an S-adenosyl-4-methylthio-2-oxobutanoate and 7,8-diaminononanoate. The latter compound is then dephosphorylated through a dethiobiotin synthetase resulting in a dethiobiotin. This compound interacts with a sulfurated[sulfur carrier), a hydrogen ion, and an S-adenosylmethionine through a biotin synthase to produce biotin and releasing L-methionine and a 5-deoxyadenosine. Finally, biotin is then metabolized by a bifunctional protein resulting in pyrophosphate and biotinyl-5-AMP which in turn reacts with the same protein (bifunctional protein birA resulting in a biotin carboxyl carrying protein. This product then enters fatty acid biosynthesis.

Reactions among these elements
1. 3-Ketopimeloyl-[acp] methyl ester + NADPH + Hydrogen Ion => NADP + 3-Hydroxypimeloyl-[acp] methyl ester ; catalyst: 3-oxoacyl-[acyl-carrier-protein] reductase
2. 3-Ketoglutaryl-[acp] methyl ester  + NADPH + Hydrogen Ion => NADP + a 3R-hydroxyglutaryl-[acp] methyl ester; catalyst: 3-oxoacyl-[acyl-carrier-protein] reductase
3. a pimeloyl-[acp] + L-Alanine => Carbon dioxide + a holo-[acyl-carrier protein] + 8-amino-7-oxononanoic acid; catalyst: 8-amino-7-oxononanoate synthase

Proteins
Malonyl-[acyl-carrier protein] O-methyltransferase; 3-oxoacyl-[acyl-carrier-protein] reductase; Enoyl-[acyl-carrier-protein] reductase [NADH]; 3-oxoacyl-[acyl-carrier-protein] synthase 2; 8-amino-7-oxononanoate synthase; ATP-dependent dethiobiotin synthetase BioD

Genes in the diagram
HMPREF2531_01266, bioC, HMPREF2531_02593, fabG, fabZ, DW712_10170, acoC, DW712_17740, bioB, bioD, bioA

Compounds and other labels in the diagram
3-Hydroxypimeloyl-[acp] methyl ester ; 3-Ketoglutaryl-[acp] methyl ester ; 3-Ketopimeloyl-[acp] methyl ester; 5'-Deoxyadenosine; 7,8-Diaminononanoate; 8-amino-7-oxononanoic acid; a 3R-hydroxyglutaryl-[acp] methyl ester; Acetoin; Adenosine diphosphate; Adenosine monophosphate; Adenosine triphosphate; a holo-[acyl-carrier protein]; a malonyl-[acp]; a malonyl-[acp] methyl ester; an enoylpimeloyl-[acp] methyl ester; a pimeloyl-[acp]; a pimeloyl-[acp] methyl ester; Apo-[carboxylase]; a sulfurated [sulfur carrier]; Biotin; Biotin-Carboxyl Carrying Protein; Biotinyl-5'-AMP; Carbon dioxide; Dethiobiotin; diphosphate; Enoylglutaryl-[acp] methyl ester ; Fatty acid; Glutaryl-[acp] methyl ester ; Hydrogen Ion; L-Alanine; L-Methionine; Methanol; NADP; NADPH; Phosphate; Protein; S-Adenosyl-4-methylthio-2-oxobutanoate; S-Adenosylhomocysteine; S-Adenosylmethionine; Water

Pathway: Biotin Metabolism (SMP0643941)